Riboflavin biosynthesis in Cytospora schulzeri

Class: Cofactor biosynthesis. Proteins placed by automatic annotation (unreviewed entries).

Sub-pathway: 2-hydroxy-3-oxobutyl phosphate from D-ribulose 5-phosphate
Step 1 of 1: 3,4-dihydroxy-2-butanone-4-phosphate synthase (EC 4.1.99.12). Genes: VMCG_03162 (A0A423WY87)
  D-ribulose 5-phosphate = (2S)-2-hydroxy-3-oxobutyl phosphate + formate + H(+) [RHEA:18457]

Sub-pathway: riboflavin from 2-hydroxy-3-oxobutyl phosphate and 5-amino-6-(D-ribitylamino)uracil
Step 1 of 2: 6,7-dimethyl-8-ribityllumazine synthase (EC 2.5.1.78). Genes: VMCG_01059 (A0A423X4X2)
  (2S)-2-hydroxy-3-oxobutyl phosphate + 5-amino-6-(D-ribitylamino)uracil = 6,7-dimethyl-8-(1-D-ribityl)lumazine + phosphate + 2 H2O + H(+) [RHEA:26152]
